Transport in Rickettsia conorii str Malish 7
Subsystem of EMBL GEMs Rickettsia conorii str Malish 7, a genome-scale metabolic model of Rickettsia conorii str Malish 7. It holds 44 reactions and 7 genes.
The model file names no subsystems; reactions are grouped by the subsystem or pathway that their identifiers have in BiGG, VMH, KEGG or MetaCyc, so a group may be only a fragment of its pathway.

reaction | equation | compartment | EC | gene rule | PMID
Adenosine transport in via proton symport | Adenosine [extracellular space] + H+ [extracellular space] -> Adenosine [cytosol] + H+ [cytosol] | several | - | - | -
L-arabinose transport via ABC system | ATP [cytosol] + H2O [cytosol] + L-Arabinose [extracellular space] -> ADP [cytosol] + L-Arabinose [cytosol] + H+ [cytosol] + Phosphate [cytosol] | several | 3.6.3.17 | - | -
L asparagine reversible transport via proton symport | L-Asparagine [extracellular space] + H+ [extracellular space] <-> L-Asparagine [cytosol] + H+ [cytosol] | several | - | - | -
Calcium transport inout via proton antiporter | Calcium [cytosol] + H+ [extracellular space] <-> H+ [cytosol] + Calcium [extracellular space] | several | - | - | -
Chloride transport via proton antiport (2:1) (periplasm) | H+ [cytosol] + 2 Chloride [extracellular space] <-> 2 Chloride [cytosol] + H+ [extracellular space] | several | - | - | -
COAt | Coenzyme A [extracellular space] <-> Coenzyme A [cytosol] | several | - | - | -
Cobalt (Co+2) transport via diffusion (extracellular to cytoplasm) | Co2+ [cytosol] <-> Co2+ [extracellular space] | several | - | - | -
Copper transport via ABC system | ATP [cytosol] + H2O [cytosol] + Cu2+ [extracellular space] -> ADP [cytosol] + Cu2+ [cytosol] + H+ [cytosol] + Phosphate [cytosol] | several | 3.6.3.4 | - | -
Dodecanoate transport via proton symport | Dodecanoate (n-C12:0) [periplasm] + H+ [periplasm] -> Dodecanoate (n-C12:0) [cytosol] + H+ [cytosol] | several | - | - | -
Iron (II) transport via ABC system | ATP [cytosol] + H2O [cytosol] + Fe2+ [extracellular space] -> ADP [cytosol] + Fe2+ [cytosol] + H+ [cytosol] + Phosphate [cytosol] | several | - | WP_010977865.1 | -
Ferric iron uptake, plasma membrane | Fe3+ [extracellular space] -> Fe3+ [cytosol] | several | - | - | -
Folate transport via proton simport | H+ [extracellular space] + Folate [extracellular space] <-> H+ [cytosol] + Folate [cytosol] | several | - | - | -
Fumarate reversible transport via symport | Fumarate [extracellular space] + H+ [extracellular space] <-> Fumarate [cytosol] + H+ [cytosol] | several | - | WP_004996557.1 | -
Glucose 1 phosphate transport via phosphate antiport | 2 Phosphate [cytosol] + D-Glucose 1-phosphate [extracellular space] -> D-Glucose 1-phosphate [cytosol] + 2 Phosphate [extracellular space] | several | - | - | -
D-glucuronate transport via proton symport, reversible | D-Glucuronate [extracellular space] + H+ [extracellular space] <-> D-Glucuronate [cytosol] + H+ [cytosol] | several | - | - | -
L glutamate transport via proton symport  reversible | L-Glutamate [extracellular space] + H+ [extracellular space] <-> L-Glutamate [cytosol] + H+ [cytosol] | several | - | WP_004996557.1 | -
Na+/glutamate symport | L-Glutamate [extracellular space] + Sodium [extracellular space] -> L-Glutamate [cytosol] + Sodium [cytosol] | several | - | WP_004996557.1 | -
Glycerol 3 phosphate transport in via proton symport | Glycerol 3-phosphate [extracellular space] + H+ [extracellular space] -> Glycerol 3-phosphate [cytosol] + H+ [cytosol] | several | - | WP_010976766.1 | -
Glycine betaine transport via proton symport, reversible | Glycine betaine [extracellular space] + H+ [extracellular space] <-> Glycine betaine [cytosol] + H+ [cytosol] | several | - | - | -
Glycerol-3-phosphate : phosphate antiporter | Phosphate [cytosol] + Glycerol 3-phosphate [extracellular space] -> Glycerol 3-phosphate [cytosol] + Phosphate [extracellular space] | several | - | WP_010976766.1 | -
GMP transport inout via proton symport | GMP [extracellular space] + H+ [extracellular space] <-> GMP [cytosol] + H+ [cytosol] | several | - | - | -
L histidine reversible transport via proton symport | H+ [extracellular space] + L-Histidine [extracellular space] <-> H+ [cytosol] + L-Histidine [cytosol] | several | - | - | -
L isoleucine reversible transport via proton symport | H+ [extracellular space] + L-Isoleucine [extracellular space] <-> H+ [cytosol] + L-Isoleucine [cytosol] | several | - | - | -
L leucine reversible transport via proton symport | H+ [extracellular space] + L-Leucine [extracellular space] <-> H+ [cytosol] + L-Leucine [cytosol] | several | - | - | -
L lysine transport out via proton antiport reversible | L-Lysine [cytosol] + H+ [extracellular space] -> H+ [cytosol] + L-Lysine [extracellular space] | several | - | WP_010977336.1 | -
L malate reversible transport via proton symport | H+ [extracellular space] + L-Malate [extracellular space] <-> H+ [cytosol] + L-Malate [cytosol] | several | - | WP_004996557.1 | -
L-methionine transport via ABC system | ATP [cytosol] + H2O [cytosol] + L-Methionine [extracellular space] -> ADP [cytosol] + H+ [cytosol] + L-Methionine [cytosol] + Phosphate [cytosol] | several | - | - | -
Magnesium transport in/out via permease (no H+) | Magnesium [extracellular space] -> Magnesium [cytosol] | several | - | WP_010977490.1 | -
Manganese transport in via proton symport | H+ [extracellular space] + Mn2+ [extracellular space] -> H+ [cytosol] + Mn2+ [cytosol] | several | - | - | -
Sodium proton antiporter (H:NA is 2) | Sodium [cytosol] + 2 H+ [extracellular space] -> 2 H+ [cytosol] + Sodium [extracellular space] | several | - | WP_010977908.1 | -
Nitrate transport in via nitrite antiport | Nitrite [cytosol] + Nitrate [extracellular space] -> Nitrate [cytosol] + Nitrite [extracellular space] | several | - | - | -
Octadecanoate transport via proton symport | H+ [periplasm] + Octadecanoate (n-C18:0) [periplasm] -> H+ [cytosol] + Octadecanoate (n-C18:0) [cytosol] | several | - | WP_029374425.1 | -
Octadecenoate transport via proton symport | H+ [periplasm] + Octadecenoate (n-C18:1) [periplasm] -> H+ [cytosol] + Octadecenoate (n-C18:1) [cytosol] | several | - | WP_029374425.1 | -
L phenylalanine reversible transport via proton symport | H+ [extracellular space] + L-Phenylalanine [extracellular space] <-> H+ [cytosol] + L-Phenylalanine [cytosol] | several | - | - | -
D-ribose transport via ABC system | ATP [cytosol] + H2O [cytosol] + D-Ribose [extracellular space] -> ADP [cytosol] + H+ [cytosol] + Phosphate [cytosol] + D-Ribose [cytosol] | several | 3.6.3.17 | - | -
Riboflavin transport in via proton symport | H+ [extracellular space] + Riboflavin [extracellular space] -> H+ [cytosol] + Riboflavin [cytosol] | several | - | - | -
Spermidine transport via ABC system | ATP [cytosol] + H2O [cytosol] + Spermidine [extracellular space] -> ADP [cytosol] + H+ [cytosol] + Phosphate [cytosol] + Spermidine [cytosol] | several | 3.6.3.31 | - | -
Sulfur diffusion | Sulfur [extracellular space] <-> Sulfur [cytosol] | several | - | none (spontaneous) | -
Thymine transport inout via proton symport | H+ [extracellular space] + Thymine [extracellular space] <-> H+ [cytosol] + Thymine [cytosol] | several | - | - | -
L tryptophan reversible transport via proton symport | H+ [extracellular space] + L-Tryptophan [extracellular space] <-> H+ [cytosol] + L-Tryptophan [cytosol] | several | - | - | -
Tetradecanoate transport via proton symport | H+ [periplasm] + Tetradecanoate (n-C14:0) [periplasm] -> H+ [cytosol] + Tetradecanoate (n-C14:0) [cytosol] | several | - | - | -
UMP transport in via proton symport | H+ [extracellular space] + UMP [extracellular space] <-> H+ [cytosol] + UMP [cytosol] | several | - | - | -
L valine reversible transport via proton symport | H+ [extracellular space] + L-Valine [extracellular space] <-> H+ [cytosol] + L-Valine [cytosol] | several | - | - | -
Zinc transport via ABC system | ATP [cytosol] + H2O [cytosol] + Zinc [extracellular space] -> ADP [cytosol] + H+ [cytosol] + Phosphate [cytosol] + Zinc [cytosol] | several | 3.6.3.5 | - | -

Genes: WP_010977865.1, WP_004996557.1, WP_010976766.1, WP_010977336.1, WP_010977490.1, WP_010977908.1, WP_029374425.1